EMBL GEMs Shewanella loihica PV 4: Murein Biosynthesis
Organism: Shewanella loihica PV 4
12 reactions and 7 genes.
The model file names no subsystems; reactions are grouped by the subsystem or pathway that their identifiers have in BiGG, VMH, KEGG or MetaCyc, so a group may be only a fragment of its pathway.

reaction | equation | compartment | EC | gene rule | PMID
Murein D,D-carboxypeptidase (murein5p3p) (periplasm) | H2O + Two linked disacharide pentapeptide and tripeptide murein units (uncrosslinked, middle of chain) -> D-Alanine + Two linked disacharide tetrapeptide and tripeptide murein units (uncrosslinked, middle of chain) | periplasm | 3.4.16.4 | WP_011865760.1 or WP_011866736.1 | -
Murein polymerizing transglycosylase | 2 Undecaprenyl-diphospho-N-acetylmuramoyl-(N-acetylglucosamine)-L-ala-D-glu-meso-2,6-diaminopimeloyl-D-ala-D-ala [cytosol] -> 2 H+ [cytosol] + 2 Undecaprenyl diphosphate [cytosol] + Two linked disacharide pentapeptide murein units (uncrosslinked, middle of chain) [periplasm] | several | - | WP_011864014.1 or WP_011866919.1 or (WP_011864014.1 and WP_011864901.1) or (WP_011864901.1 and WP_011866919.1) | -
Murein crosslinking transpeptidase 1A:(A2pm->D-ala) (periplasm) | Two linked disacharide pentapeptide murein units (uncrosslinked, middle of chain) -> D-Alanine + Two disacharide linked murein units, pentapeptide crosslinked tetrapeptide (A2pm->D-ala) (middle of chain) | periplasm | - | WP_011864014.1 or WP_011866732.1 or WP_011866919.1 or WP_011867255.1 | -
Murein D,D-carboxypeptidase (murein5px4p) (periplasm) | H2O + Two disacharide linked murein units, pentapeptide crosslinked tetrapeptide (A2pm->D-ala) (middle of chain) -> D-Alanine + Two disacharide linked murein units, tetrapeptide corsslinked tetrapeptide (A2pm->D-ala) (middle of chain) | periplasm | 3.4.16.4 | WP_011865760.1 or WP_011866736.1 | -
Murein L,D-carboxypeptidase (murein5px4p) (periplasm) | H2O + Two disacharide linked murein units, pentapeptide crosslinked tetrapeptide (A2pm->D-ala) (middle of chain) -> D-Alanyl-D-alanine + Two disacharide linked murein units, tripeptide crosslinked tetrapeptide (A2pm->D-ala) (middle of chain) | periplasm | 3.4.17.13 | - | -
Murein crosslinking transpeptidase 1B:(A2pm->A2pm) (periplasm) | Two linked disacharide pentapeptide murein units (uncrosslinked, middle of chain) -> D-Alanyl-D-alanine + Two disacharide linked murein units, pentapeptide corsslinked tripeptide (A2pm->A2pm) (middle of chain) | periplasm | - | WP_011864014.1 or WP_011866919.1 | -
Murein L,D-carboxypeptidase (murein5px3p) (periplasm) | H2O + Two disacharide linked murein units, pentapeptide corsslinked tripeptide (A2pm->A2pm) (middle of chain) -> D-Alanyl-D-alanine + Two disacharide linked murein units, tripeptide crosslinked tripeptide (A2pm->A2pm) (middle of chain) | periplasm | 3.4.17.13 | - | -
Murein D,D-carboxypeptidase (murein5p5p) (periplasm) | H2O + Two linked disacharide pentapeptide murein units (uncrosslinked, middle of chain) -> D-Alanine + Two linked disacharide pentapeptide and tetrapeptide murein units (uncrosslinked, middle of chain) | periplasm | 3.4.16.4 | WP_011865760.1 or WP_011866736.1 | -
Murein D,D-carboxypeptidase (murein5p4p) (periplasm) | H2O + Two linked disacharide pentapeptide and tetrapeptide murein units (uncrosslinked, middle of chain) -> D-Alanine + Two linked disacharide tetrapeptide murein units (uncrosslinked, middle of chain) | periplasm | 3.4.16.4 | WP_011865760.1 or WP_011866736.1 | -
Murein polymerizing transglycosylase 2 (three linked units) | Undecaprenyl-diphospho-N-acetylmuramoyl-(N-acetylglucosamine)-L-ala-D-glu-meso-2,6-diaminopimeloyl-D-ala-D-ala [cytosol] + Two linked disacharide pentapeptide murein units (uncrosslinked, middle of chain) [periplasm] -> H+ [cytosol] + Undecaprenyl diphosphate [cytosol] + Three linked disacharide pentapeptide murein units (uncrosslinked, middle of chain) [periplasm] | several | - | WP_011864014.1 or WP_011866919.1 or (WP_011864014.1 and WP_011864901.1) or (WP_011864901.1 and WP_011866919.1) | -
Murein crosslinking transpeptidase 1A:(A2pm->D-ala) (periplasm) | Three linked disacharide pentapeptide murein units (uncrosslinked, middle of chain) -> 2 D-Alanine + Three disacharide linked murein units (pentapeptide crosslinked tetrapeptide (A2pm->D-ala) tetrapeptide corsslinked tetrapeptide (A2pm->D-ala)) (middle of chain) | periplasm | - | WP_011864014.1 or WP_011866732.1 or WP_011866919.1 or WP_011867255.1 | -
Murein D,D-carboxypeptidase (murein5px4px4p) (periplasm) | H2O + Three disacharide linked murein units (pentapeptide crosslinked tetrapeptide (A2pm->D-ala) tetrapeptide corsslinked tetrapeptide (A2pm->D-ala)) (middle of chain) -> D-Alanine + Three disacharide linked murein units (tetrapeptide crosslinked tetrapeptide (A2pm->D-ala) & tetrapeptide corsslinked tetrapeptide (A2pm->D-ala)) (middle of chain) | periplasm | 3.4.16.4 | WP_011865760.1 or WP_011866736.1 | -